Organism: Nakamurella aerolata. Proteins placed by automatic annotation (unreviewed entries).

Sub-pathway: L-alanine and anthranilate from L-kynurenine
Step 1 of 1: kynureninase (EC 3.7.1.3). Genes: HKD39_01695 (A0A849A513)
  3-hydroxy-L-kynurenine + H2O = 3-hydroxyanthranilate + L-alanine + H(+) [RHEA:25143]
  L-kynurenine + H2O = anthranilate + L-alanine + H(+) [RHEA:16813]

Pathway: L-kynurenine degradation (amino-acid degradation) in Nakamurella aerolata.
